Protein modification > phosphorylation > protein serine/threonine phosphatase superfamily > PPP Fe-Zn-dependent phosphatase families > PP4-class phosphatase complex > regulatory component PP4R2L
Vanilla planifolia, MapMan bin assignment (PLAZA 5.0)

Identifier: 18.4.25.1.3.2
Parent bin: Protein modification > phosphorylation > protein serine/threonine phosphatase superfamily > PPP Fe-Zn-dependent phosphatase families > PP4-class phosphatase complex

Genes assigned to this bin (1):
- HPP92_026820
